L-lysine degradation via saccharopine pathway in Pseudomonas multiresinivorans

Class: Amino-acid degradation. Proteins placed by automatic annotation (unreviewed entries).

Sub-pathway: glutaryl-CoA from L-lysine
Step 6 of 6: dihydrolipoyllysine-residue succinyltransferase (EC 2.3.1.61). Genes: odhB (G4G71_12235, A0A7Z3GQ04)
  N(6)-[(R)-dihydrolipoyl]-L-lysyl-[protein] + succinyl-CoA = N(6)-[(R)-S(8)-succinyldihydrolipoyl]-L-lysyl-[protein] + CoA [RHEA:15213]
